L-threonine biosynthesis in Corynebacterium pyruviciproducens ATCC BAA-1742

Class: Amino-acid biosynthesis. Proteins placed by automatic annotation (unreviewed entries).

Sub-pathway: L-threonine from L-aspartate
Step 1 of 5: aspartate kinase (EC 2.7.2.4). Genes: HMPREF1219_02411 (S2ZDE1)
  L-aspartate + ATP = 4-phospho-L-aspartate + ADP [RHEA:23776]
Step 2 of 5: aspartate-semialdehyde dehydrogenase (EC 1.2.1.11). Genes: asd (HMPREF1219_02406, S2ZDD7)
  L-aspartate 4-semialdehyde + phosphate + NADP(+) = 4-phospho-L-aspartate + NADPH + H(+) [RHEA:24284]
Step 3 of 5: homoserine dehydrogenase (EC 1.1.1.3). Genes: HMPREF1219_00305 (S3A454)
  L-homoserine + NAD(+) = L-aspartate 4-semialdehyde + NADH + H(+) [RHEA:15757]
  L-homoserine + NADP(+) = L-aspartate 4-semialdehyde + NADPH + H(+) [RHEA:15761]
Step 4 of 5: homoserine kinase (EC 2.7.1.39). Genes: thrB (HMPREF1219_00306, S2Z9H0)
  L-homoserine + ATP = O-phospho-L-homoserine + ADP + H(+) [RHEA:13985]
Step 5 of 5: threonine synthase (EC 4.2.3.1). Genes: HMPREF1219_00417 (S2Z1M6)
  O-phospho-L-homoserine + H2O = L-threonine + phosphate [RHEA:10840]
